# Lipoic acid metabolism - Zobellella sp. DQSA1
KEGG pathway zob00785
Organism: Zobellella sp. DQSA1 (Prokaryotes > Bacteria > other Gammaproteobacteria > Zobellella)
Genes are placed on KEGG's reference pathway by orthology. The organism may not use every step.
Only part of this genome's gene assignments is listed here.
Class: Metabolism > Metabolism of cofactors and vitamins

[Pyruvate oxidation, pyruvate => acetyl-CoA (module M00307, complete in this genome)]
1) Pyruvate + Thiamin diphosphate => 2-(alpha-Hydroxyethyl)thiamine diphosphate. Pyruvate + Thiamin diphosphate <=> 2-(alpha-Hydroxyethyl)thiamine diphosphate + CO2 (R00014, EC 1.2.4.1). Catalysed by pyruvate dehydrogenase E1 component: aceE (ACEVBK_03440).
2) 2-(alpha-Hydroxyethyl)thiamine diphosphate + Enzyme N6-(lipoyl)lysine <=> [Dihydrolipoyllysine-residue acetyltransferase] S-acetyldihydrolipoyllysine + Thiamin diphosphate (R03270, EC 1.2.4.1). Catalysed by pyruvate dehydrogenase E1 component: aceE.
3) [Dihydrolipoyllysine-residue acetyltransferase] S-acetyldihydrolipoyllysine => Acetyl-CoA + Enzyme N6-(dihydrolipoyl)lysine. Acetyl-CoA + Enzyme N6-(dihydrolipoyl)lysine <=> CoA + [Dihydrolipoyllysine-residue acetyltransferase] S-acetyldihydrolipoyllysine (R02569, EC 2.3.1.12). Catalysed by pyruvate dehydrogenase E2 component (dihydrolipoyllysine-residue acetyltransferase): aceF (ACEVBK_03445).
* Alternative to steps 1-3: Pyruvate => Acetyl-CoA. Pyruvate + CoA + NAD+ <=> Acetyl-CoA + CO2 + NADH + H+ (R00209, EC 1.2.1.104). Catalysed by pyruvate dehydrogenase E1 component: aceE; dihydrolipoyl dehydrogenase: ACEVBK_03845; pyruvate dehydrogenase E2 component (dihydrolipoyllysine-residue acetyltransferase): aceF.
4) Enzyme N6-(dihydrolipoyl)lysine <=> Enzyme N6-(lipoyl)lysine. Enzyme N6-(dihydrolipoyl)lysine + NAD+ <=> Enzyme N6-(lipoyl)lysine + NADH + H+ (R07618, EC 1.8.1.4). Catalysed by dihydrolipoyl dehydrogenase: ACEVBK_03845.

[Lipoic acid biosynthesis, plants and bacteria, octanoyl-ACP => dihydrolipoyl-E2/H (module M00881, complete in this genome)]
1) Octanoyl-[acp] => [Lipoyl-carrier protein E2]-N6-octanoyl-L-lysine. Octanoyl-[acp] + Lipoyl-carrier protein E2 <=> [Lipoyl-carrier protein E2]-N6-octanoyl-L-lysine + Acyl-carrier protein (R12427, EC 2.3.1.181). Catalysed by lipoyl(octanoyl) transferase: lipB (ACEVBK_14475).
2) [Lipoyl-carrier protein E2]-N6-octanoyl-L-lysine => Enzyme N6-(dihydrolipoyl)lysine. [Lipoyl-carrier protein E2]-N6-octanoyl-L-lysine + [Fe-S] cluster scaffold protein carrying a [4Fe-4S]2+ cluster + 2 S-Adenosyl-L-methionine + 2 Reduced [2Fe-2S] ferredoxin + 8 H+ <=> Enzyme N6-(dihydrolipoyl)lysine + [Fe-S] cluster scaffold protein + 2 Hydrogen sulfide + 4 Fe2+ + 2 L-Methionine + 2 5'-Deoxyadenosine + 2 Oxidized [2Fe-2S] ferredoxin (R12423, EC 2.8.1.8). Catalysed by lipoyl synthase: lipA (ACEVBK_14480).
3) From the substrate of step 1: Octanoyl-[acp] => [Glycine cleavage system H]-N6-octanoyl-L-lysine. Octanoyl-[acp] + Glycine cleavage system H <=> [Glycine cleavage system H]-N6-octanoyl-L-lysine + Acyl-carrier protein (R12428, EC 2.3.1.181). Catalysed by lipoyl(octanoyl) transferase: lipB.
4) [Glycine cleavage system H]-N6-octanoyl-L-lysine => Dihydrolipoylprotein. [Glycine cleavage system H]-N6-octanoyl-L-lysine + [Fe-S] cluster scaffold protein carrying a [4Fe-4S]2+ cluster + 2 S-Adenosyl-L-methionine + 2 Reduced [2Fe-2S] ferredoxin + 8 H+ <=> Dihydrolipoylprotein + [Fe-S] cluster scaffold protein + 2 Hydrogen sulfide + 4 Fe2+ + 2 L-Methionine + 2 5'-Deoxyadenosine + 2 Oxidized [2Fe-2S] ferredoxin (R12424, EC 2.8.1.8). Catalysed by lipoyl synthase: lipA.

[Glycine cleavage system (module M00621, complete in this genome)]
1) Glycine + Lipoylprotein <=> [Protein]-S8-aminomethyldihydrolipoyllysine + CO2 (R03425, EC 1.4.4.2). Catalysed by glycine cleavage system P protein (glycine dehydrogenase): gcvP (ACEVBK_12905).
2) [Protein]-S8-aminomethyldihydrolipoyllysine + Tetrahydrofolate <=> Dihydrolipoylprotein + 5,10-Methylenetetrahydrofolate + Ammonia (R04125, EC 2.1.2.10). Catalysed by glycine cleavage system T protein (aminomethyltransferase): gcvT (ACEVBK_12915).
3) Dihydrolipoylprotein <=> Lipoylprotein. Dihydrolipoylprotein + NAD+ <=> Lipoylprotein + NADH + H+ (R03815, EC 1.8.1.4). Catalysed by dihydrolipoyl dehydrogenase: ACEVBK_03845.
4) From the substrate of step 2: Glycine + Tetrahydrofolate => Ammonia + 5,10-Methylenetetrahydrofolate. Glycine + Tetrahydrofolate + NAD+ <=> 5,10-Methylenetetrahydrofolate + Ammonia + CO2 + NADH + H+ (R01221, EC 1.4.1.27). Catalysed by glycine cleavage system P protein (glycine dehydrogenase): gcvP; dihydrolipoyl dehydrogenase: ACEVBK_03845; glycine cleavage system T protein (aminomethyltransferase): gcvT; glycine cleavage system H protein: gcvH (ACEVBK_12910).

[Further reactions]
* 2-Oxoglutarate + Thiamin diphosphate => 3-Carboxy-1-hydroxypropyl-ThPP. 2-Oxoglutarate + Thiamin diphosphate <=> 3-Carboxy-1-hydroxypropyl-ThPP + CO2 (R00621, EC 1.2.4.2). Catalysed by 2-oxoglutarate dehydrogenase E1 component: sucA (ACEVBK_07585).
* 3-Carboxy-1-hydroxypropyl-ThPP + Enzyme N6-(lipoyl)lysine <=> [Dihydrolipoyllysine-residue succinyltransferase] S-succinyldihydrolipoyllysine + Thiamin diphosphate (R03316, EC 1.2.4.2). Catalysed by 2-oxoglutarate dehydrogenase E1 component: sucA.
* [Dihydrolipoyllysine-residue succinyltransferase] S-glutaryldihydrolipoyllysine => Enzyme N6-(dihydrolipoyl)lysine + Glutaryl-CoA. Glutaryl-CoA + Enzyme N6-(dihydrolipoyl)lysine <=> CoA + [Dihydrolipoyllysine-residue succinyltransferase] S-glutaryldihydrolipoyllysine (R02571, EC 2.3.1.61). Catalysed by 2-oxoglutarate dehydrogenase E2 component (dihydrolipoamide succinyltransferase): odhB (ACEVBK_07590).
* [Dihydrolipoyllysine-residue succinyltransferase] S-succinyldihydrolipoyllysine => Succinyl-CoA + Enzyme N6-(dihydrolipoyl)lysine. Succinyl-CoA + Enzyme N6-(dihydrolipoyl)lysine <=> CoA + [Dihydrolipoyllysine-residue succinyltransferase] S-succinyldihydrolipoyllysine (R02570, EC 2.3.1.61). Catalysed by 2-oxoglutarate dehydrogenase E2 component (dihydrolipoamide succinyltransferase): odhB.

[Modules complete in this genome]
* Glycine cleavage system (M00621)
* Pyruvate oxidation, pyruvate => acetyl-CoA (M00307)
* Lipoic acid biosynthesis, plants and bacteria, octanoyl-ACP => dihydrolipoyl-E2/H (M00881)
